IMP biosynthesis via de novo pathway in Salipaludibacillus neizhouensis

Class: Purine metabolism. Proteins placed by automatic annotation (unreviewed entries).

Sub-pathway: IMP from 5-formamido-1-(5-phospho-D-ribosyl)imidazole-4-carboxamide
Step 1 of 1: IMP cyclohydrolase (EC 3.5.4.10); phosphoribosylaminoimidazolecarboxamide formyltransferase (EC 2.1.2.3). Genes: purH (CR203_11805, A0A3A9K3E3)
  IMP + H2O = 5-formamido-1-(5-phospho-D-ribosyl)imidazole-4-carboxamide [RHEA:18445]
  (6R)-10-formyltetrahydrofolate + 5-amino-1-(5-phospho-beta-D-ribosyl)imidazole-4-carboxamide = 5-formamido-1-(5-phospho-D-ribosyl)imidazole-4-carboxamide + (6S)-5,6,7,8-tetrahydrofolate [RHEA:22192]

Sub-pathway: N(1)-(5-phospho-D-ribosyl)glycinamide from 5-phospho-alpha-D-ribose 1-diphosphate
Step 1 of 2: amidophosphoribosyltransferase (EC 2.4.2.14). Genes: purF (CR203_11790, A0A3A9K221), purF (CR203_06150, A0A3A9KTY7)
  5-phospho-beta-D-ribosylamine + L-glutamate + diphosphate = 5-phospho-alpha-D-ribose 1-diphosphate + L-glutamine + H2O [RHEA:14905]
Step 2 of 2: phosphoribosylamine--glycine ligase (EC 6.3.4.13). Genes: purD (CR203_11810, A0A3A9K6W3)
  5-phospho-beta-D-ribosylamine + glycine + ATP = N(1)-(5-phospho-beta-D-ribosyl)glycinamide + ADP + phosphate + H(+) [RHEA:17453]

Sub-pathway: N(2)-formyl-N(1)-(5-phospho-D-ribosyl)glycinamide from N(1)-(5-phospho-D-ribosyl)glycinamide (10-formyl THF route)
Step 1 of 1: phosphoribosylglycinamide formyltransferase 1 (EC 2.1.2.2). Genes: purN (CR203_11800, A0A3A9KR91)
  N(1)-(5-phospho-beta-D-ribosyl)glycinamide + (6R)-10-formyltetrahydrofolate = N(2)-formyl-N(1)-(5-phospho-beta-D-ribosyl)glycinamide + (6S)-5,6,7,8-tetrahydrofolate + H(+) [RHEA:15053]

Sub-pathway: 5-amino-1-(5-phospho-D-ribosyl)imidazole from N(2)-formyl-N(1)-(5-phospho-D-ribosyl)glycinamide
Step 1 of 2: phosphoribosylformylglycinamidine synthase (EC 6.3.5.3). Genes: purS (CR203_11775, A0A3A9K938), purL (CR203_11785, A0A3A9KC42)
  N(2)-formyl-N(1)-(5-phospho-beta-D-ribosyl)glycinamide + L-glutamine + ATP + H2O = 2-formamido-N(1)-(5-O-phospho-beta-D-ribosyl)acetamidine + L-glutamate + ADP + phosphate + H(+) [RHEA:17129]
Step 1 of 2: phosphoribosylformylglycinamidine synthase (EC 6.3.5.3); glutaminase (EC 3.5.1.2). Genes: purQ (CR203_11780, A0A3A9K9H8)
  N(2)-formyl-N(1)-(5-phospho-beta-D-ribosyl)glycinamide + L-glutamine + ATP + H2O = 2-formamido-N(1)-(5-O-phospho-beta-D-ribosyl)acetamidine + L-glutamate + ADP + phosphate + H(+) [RHEA:17129]
  L-glutamine + H2O = L-glutamate + NH4(+) [RHEA:15889]
Step 2 of 2: phosphoribosylformylglycinamidine cyclo-ligase (EC 6.3.3.1). Genes: purM (CR203_11795, A0A3A9KHN5)
  2-formamido-N(1)-(5-O-phospho-beta-D-ribosyl)acetamidine + ATP = 5-amino-1-(5-phospho-beta-D-ribosyl)imidazole + ADP + phosphate + H(+) [RHEA:23032]

Sub-pathway: 5-amino-1-(5-phospho-D-ribosyl)imidazole-4-carboxylate from 5-amino-1-(5-phospho-D-ribosyl)imidazole (N5-CAIR route)
Step 1 of 2: 5-(carboxyamino)imidazole ribonucleotide synthase (EC 6.3.4.18). Genes: purK (CR203_11760, A0A3A9K4B5)
  5-amino-1-(5-phospho-beta-D-ribosyl)imidazole + hydrogencarbonate + ATP = 5-carboxyamino-1-(5-phospho-D-ribosyl)imidazole + ADP + phosphate + 2 H(+) [RHEA:19317]
Step 2 of 2: 5-(carboxyamino)imidazole ribonucleotide mutase (EC 5.4.99.18). Genes: purE (CR203_11755, A0A3A9K6V5)
  5-carboxyamino-1-(5-phospho-D-ribosyl)imidazole + H(+) = 5-amino-1-(5-phospho-D-ribosyl)imidazole-4-carboxylate [RHEA:13193]

Sub-pathway: 5-amino-1-(5-phospho-D-ribosyl)imidazole-4-carboxamide from 5-amino-1-(5-phospho-D-ribosyl)imidazole-4-carboxylate
Step 1 of 2: phosphoribosylaminoimidazolesuccinocarboxamide synthase (EC 6.3.2.6). Genes: purC (CR203_11770, A0A3A9K9S8)
  5-amino-1-(5-phospho-D-ribosyl)imidazole-4-carboxylate + L-aspartate + ATP = (2S)-2-[5-amino-1-(5-phospho-beta-D-ribosyl)imidazole-4-carboxamido]succinate + ADP + phosphate + 2 H(+) [RHEA:22628]
Step 2 of 2: adenylosuccinate lyase (EC 4.3.2.2). Genes: CR203_11765 (A0A3A9K8M7)
  (2S)-2-[5-amino-1-(5-phospho-beta-D-ribosyl)imidazole-4-carboxamido]succinate = 5-amino-1-(5-phospho-beta-D-ribosyl)imidazole-4-carboxamide + fumarate [RHEA:23920]
  N(6)-(1,2-dicarboxyethyl)-AMP = fumarate + AMP [RHEA:16853]

Sub-pathway: formate from 10-formyl-5,6,7,8-tetrahydrofolate
Step 1 of 1: formyltetrahydrofolate deformylase (EC 3.5.1.10). Genes: purU (CR203_12025, A0A3A9K4H4)
  (6R)-10-formyltetrahydrofolate + H2O = (6S)-5,6,7,8-tetrahydrofolate + formate + H(+) [RHEA:19833]
